Organism: Brucella neotomae 5K33. Proteins placed by automatic annotation (unreviewed entries).

Sub-pathway: L-valine from pyruvate
Step 1 of 4: acetolactate synthase (EC 2.2.1.6). Genes: BANG_01643 (A0A7U8KA86), BANG_01642 (A0A7U8PXU4)
  2 pyruvate + H(+) = (2S)-2-acetolactate + CO2 [RHEA:25249]
Step 2 of 4: ketol-acid reductoisomerase (NADP(+)) (EC 1.1.1.86); ketol-acid reductoisomerase [NAD(P)(+)] (EC 1.1.1.383). Genes: ilvC (BANG_01636, A0A7U8KB41)
  (2R)-2,3-dihydroxy-3-methylbutanoate + NADP(+) = (2S)-2-acetolactate + NADPH + H(+) [RHEA:22068]
  (2R,3R)-2,3-dihydroxy-3-methylpentanoate + NADP(+) = (S)-2-ethyl-2-hydroxy-3-oxobutanoate + NADPH + H(+) [RHEA:13493]
Step 3 of 4: dihydroxy-acid dehydratase (EC 4.2.1.9). Genes: ilvD (BANG_00404, A0A7U8K7X9)
  (2R,3R)-2,3-dihydroxy-3-methylpentanoate = (S)-3-methyl-2-oxopentanoate + H2O [RHEA:27694]
  (2R)-2,3-dihydroxy-3-methylbutanoate = 3-methyl-2-oxobutanoate + H2O [RHEA:24809]

Pathway: L-valine biosynthesis (amino-acid biosynthesis) in Brucella neotomae 5K33.
